Folate biosynthesis in Halomonas boliviensis LC1
Subsystem of EMBL GEMs Halomonas boliviensis LC1, a genome-scale metabolic model of Halomonas boliviensis LC1. It holds 3 reactions and 3 genes.
The model file names no subsystems; reactions are grouped by the subsystem or pathway that their identifiers have in BiGG, VMH, KEGG or MetaCyc, so a group may be only a fragment of its pathway.

- Dihydroneopterin => Glycolaldehyde + 2 Amino 4 hydroxy 6 hydroxymethyl 7 8 dihydropteridine in the cytosol. Dihydroneopterin aldolase, encoded by WP_007112400.1.
- 4-Aminobenzoate + 2 Amino 4 hydroxy 6 hydroxymethyl 7 8 dihydropteridine => Dihydropteroate + H2O in the cytosol. Dihydropteroate synthase, encoded by WP_040479466.1.
- Chorismate + Ammonium => 4-amino-4-deoxychorismate + H2O in the cytosol. PABB (EC 2.6.1.85), encoded by WP_040480675.1.